UDP-alpha-D-glucuronate biosynthesis in Tannerella forsythia 92A2

Class: Nucleotide-sugar biosynthesis. Proteins placed by automatic annotation (unreviewed entries).

Sub-pathway: UDP-alpha-D-glucuronate from UDP-alpha-D-glucose
Step 1 of 1: UDP-glucose 6-dehydrogenase (EC 1.1.1.22). Genes: BFO_0540 (G8ULG0)
  UDP-alpha-D-glucose + 2 NAD(+) + H2O = UDP-alpha-D-glucuronate + 2 NADH + 3 H(+) [RHEA:23596]
